External stimuli response > light > UV-A/blue light > PLP-mediated photoperception > photoreceptor (PLP)
Secale cereale, MapMan bin assignment (PLAZA 5.0)

Identifier: 26.1.2.4.1
Parent bin: External stimuli response > light > UV-A/blue light > PLP-mediated photoperception

Genes assigned to this bin (2):
- GWHGASIY013738
- GWHGASIY013740
